Regulon: Araha.9848s0002 targets
Species: Arabidopsis halleri
Database: PlantRegMap
Method: promoter scan with the factor's binding motif, no further support

Genes with the motif in their promoter (262):
Araha.0034s0001 Araha.0074s0004 Araha.0118s0001 Araha.0138s0005 Araha.0281s0007 Araha.0358s0002 Araha.0407s0004 Araha.0443s0007 Araha.0490s0005 Araha.0513s0001 Araha.0525s0001 Araha.0529s0013 Araha.0550s0015 Araha.0602s0009 Araha.0602s0031 Araha.0709s0007 Araha.0971s0006 Araha.0971s0007 Araha.10139s0013 Araha.10374s0001 Araha.10518s0007 Araha.1071s0004 Araha.10736s0011 Araha.10763s0003 Araha.10772s0009
Araha.1084s0022 Araha.10953s0004 Araha.11261s0001 Araha.11377s0002 Araha.1138s0006 Araha.11630s0014 Araha.11658s0006 Araha.11664s0007 Araha.11664s0011 Araha.11664s0012 Araha.11756s0439 Araha.11900s0009 Araha.12043s0001 Araha.1219s0001 Araha.12224s0007 Araha.12397s0021 Araha.12605s0015 Araha.12643s0001 Araha.1272s0014 Araha.12732s0002 Araha.12798s0001 Araha.12798s0007 Araha.12988s0001 Araha.1304s0011 Araha.13184s0011
Araha.13267s0001 Araha.13525s0014 Araha.13527s0001 Araha.13567s0005 Araha.13659s0001 Araha.13672s0009 Araha.13692s0006 Araha.1403s0013 Araha.1403s0015 Araha.1407s0021 Araha.1435s0007 Araha.14397s0009 Araha.14546s0001 Araha.14782s0003 Araha.1483s0002 Araha.15034s0001 Araha.15345s0002 Araha.15651s0005 Araha.15695s0005 Araha.1610s0016 Araha.1615s0007 Araha.1615s0008 Araha.16261s0005 Araha.1644s0005 Araha.16488s0002
Araha.1676s0001 Araha.1676s0002 Araha.16829s0005 Araha.17083s0011 Araha.17178s0001 Araha.17342s0001 Araha.17390s0004 Araha.17424s0001 Araha.17962s0008 Araha.18038s0001 Araha.18075s0006 Araha.1819s0002 Araha.1853s0010 Araha.18696s0002 Araha.18890s0002 Araha.19195s0003 Araha.19205s0003 Araha.19538s0001 Araha.19815s0001 Araha.2050s0010 Araha.20765s0006 Araha.21176s0002 Araha.21176s0007 Araha.21615s0003 Araha.21704s0001
Araha.22087s0003 Araha.22087s0004 Araha.2232s0006 Araha.22420s0001 Araha.22466s0001 Araha.22466s0002 Araha.22650s0003 Araha.22753s0002 Araha.22795s0001 Araha.22886s0001 Araha.23115s0001 Araha.24282s0001 Araha.24337s0005 Araha.24446s0002 Araha.24710s0005 Araha.24955s0005 Araha.25051s0004 Araha.25074s0003 Araha.2516s0001 Araha.25503s0003 Araha.2561s0013 Araha.25676s0013 Araha.25686s0001 Araha.25874s0001 Araha.26225s0001
Araha.26942s0009 Araha.2699s0012 Araha.27173s0006 Araha.27356s0001 Araha.2773s0005 Araha.27810s0005 Araha.27966s0001 Araha.27966s0002 Araha.2867s0002 Araha.2901s0007 Araha.29475s0005 Araha.2977s0006 Araha.30022s0004 Araha.30351s0001 Araha.30488s0001 Araha.30488s0002 Araha.30820s0002 Araha.3111s0001 Araha.31332s0001 Araha.31350s0003 Araha.31379s0005 Araha.3206s0003 Araha.32575s0003 Araha.32683s0002 Araha.32701s0003
Araha.3287s0012 Araha.3362s0049 Araha.3362s0050 Araha.3365s0001 Araha.33965s0001 Araha.3396s0003 Araha.3403s0035 Araha.34053s0001 Araha.34090s0001 Araha.34184s0001 Araha.34476s0001 Araha.34789s0004 Araha.34958s0001 Araha.3495s0019 Araha.3499s0003 Araha.3507s0003 Araha.35247s0007 Araha.36116s0001 Araha.37240s0001 Araha.37947s0004 Araha.3975s0001 Araha.40071s0002 Araha.40083s0001 Araha.4056s0023 Araha.4102s0001
Araha.4168s0011 Araha.4197s0016 Araha.4197s0022 Araha.43567s0002 Araha.4425s0009 Araha.44283s0001 Araha.4433s0012 Araha.4531s0025 Araha.45389s0002 Araha.4538s0003 Araha.4538s0018 Araha.45701s0001 Araha.4575s0004 Araha.4747s0017 Araha.4820s0004 Araha.4848s0002 Araha.49072s0001 Araha.4921s0003 Araha.5004s0016 Araha.50460s0001 Araha.5052s0019 Araha.5052s0020 Araha.50753s0005 Araha.5144s0008 Araha.5184s0004
Araha.52017s0004 Araha.5353s0001 Araha.5485s0014 Araha.5499s0001 Araha.55507s0003 Araha.55613s0001 Araha.5588s0005 Araha.5597s0010 Araha.5618s0004 Araha.56292s0001 Araha.5682s0001 Araha.5731s0002 Araha.57891s0003 Araha.5843s0005 Araha.5854s0009 Araha.5903s0004 Araha.5928s0001 Araha.59880s0001 Araha.6022s0013 Araha.6022s0014 Araha.6022s0019 Araha.60997s0001 Araha.61611s0001 Araha.62388s0001 Araha.6240s0001
Araha.6292s0005 Araha.6517s0001 Araha.67541s0001 Araha.67621s0002 Araha.67809s0002 Araha.6929s0001 Araha.7109s0010 Araha.7189s0004 Araha.7208s0002 Araha.72336s0001 Araha.7395s0005 Araha.7528s0002 Araha.7575s0003 Araha.7612s0018 Araha.7767s0016 Araha.7805s0007 Araha.7829s0001 Araha.7834s0002 Araha.7834s0003 Araha.7904s0006 Araha.7904s0007 Araha.8309s0002 Araha.8789s0003 Araha.9157s0001 Araha.9157s0002
Araha.9182s0007 Araha.9182s0008 Araha.9214s0002 Araha.9274s0003 Araha.9375s0002 Araha.9507s0002 Araha.9570s0013 Araha.9617s0009 Araha.9694s0001 Araha.9823s0001 Araha.9875s0002 Araha.9950s0006
